Menaquinone biosynthesis in Leucobacter triazinivorans JW-1

Genome GCF_004208635.1 (Actinomycetota); 8 of 12 orthologous groups present.

- MenF, Isochorismate synthase (COG1169; EC 5.4.4.2): EVS81_RS10405 (WP_130110330.1, 441 aa)
- MenD, 2-succinyl-5-enolpyruvyl-6-hydroxy-3-cyclohexene-1-carboxylate synthase (COG1165; EC 2.2.1.9): EVS81_RS10395 (WP_130111400.1, 618 aa)
- MenH, 2-succinyl-6-hydroxy-2,4-cyclohexadiene-1-carboxylate synthase (COG0596; EC 4.2.99.20): EVS81_RS01045 (WP_240739905.1, 306 aa), EVS81_RS02255 (WP_130108949.1, 302 aa), EVS81_RS05270 (WP_130109457.1, 263 aa), EVS81_RS05285 (WP_130111298.1, 286 aa), EVS81_RS08690 (WP_130110038.1, 150 aa), EVS81_RS08695 (WP_165384226.1, 81 aa), EVS81_RS12480 (WP_205879333.1, 323 aa)
- MenE/FadK, O-succinylbenzoic acid-CoA ligase (COG0318; EC 6.2.1.26): EVS81_RS10935 (WP_276319062.1, 451 aa)
- MenB, 1,4-dihydroxy-2-naphthoyl-CoA synthase (COG0447; EC 4.1.3.36): EVS81_RS10930 (WP_130110413.1, 316 aa)
- FadM, 1,4-dihydroxy-2-naphthoyl-CoA hydrolase (COG0824; EC 3.1.2.28): EVS81_RS00205 (WP_130108612.1, 188 aa), EVS81_RS14790 (WP_130111053.1, 155 aa)
- MenA, 1,4-dihydroxy-2-naphthoate polyprenyltransferase (COG1575; EC 2.5.1.74): EVS81_RS10940 (WP_240739818.1, 317 aa)
- MtnN, Futalosine hydrolase (COG0775; EC 3.2.2.26): EVS81_RS11925 (WP_130110586.1, 197 aa)
Not found in this genome: MenC (COG1441), MqnA (COG1427), Add (COG1816), MqnD (COG2107)
